# Acarbose and validamycin biosynthesis - Barnesiella viscericola
KEGG pathway bvs00525
Organism: Barnesiella viscericola (Prokaryotes > Bacteria > Bacteroidota > Barnesiella)
Projected from a reference pathway through KEGG orthologs, so not all of it need apply to this organism.
Only part of this genome's gene assignments is listed here.
Class: Metabolism > Biosynthesis of other secondary metabolites

## Reactions
- D-Glucose 1-phosphate => dTDP-glucose. dTTP + D-Glucose 1-phosphate <=> Diphosphate + dTDP-glucose (R02328, EC 2.7.7.24). Catalysed by glucose-1-phosphate thymidylyltransferase: BARVI_03140.
- dTDP-glucose => dTDP-4-oxo-6-deoxy-D-glucose. dTDP-glucose <=> dTDP-4-oxo-6-deoxy-D-glucose + H2O (R06513, EC 4.2.1.46). Catalysed by dTDP-glucose 4,6-dehydratase: BARVI_03145.
